Arginine and proline metabolism in Solirubrobacter soli DSM 22325
Subsystem of EMBL GEMs Solirubrobacter soli DSM 22325, a genome-scale metabolic model of Solirubrobacter soli DSM 22325. It holds 43 reactions and 44 genes.
The model file names no subsystems; reactions are grouped by the subsystem or pathway that their identifiers have in BiGG, VMH, KEGG or MetaCyc, so a group may be only a fragment of its pathway.

1. Acetylornithine deacetylase, EC 3.5.1.16
   N2-Acetyl-L-ornithine + H2O => Acetate + Ornithine  (cytosol)
   Genes: WP_028063802.1 or WP_053225887.1

2. Ornithine carbamoyltransferase, EC 2.1.3.3
   Carbamoyl phosphate + Ornithine <=> L-Citrulline + H+ + Phosphate  (cytosol)
   Genes: WP_028062913.1

3. Argininosuccinate synthase, EC 6.3.4.5
   L-Aspartate + ATP + L-Citrulline => AMP + N(omega)-(L-Arginino)succinate + H+ + Diphosphate  (cytosol)
   Genes: WP_053227045.1

4. Argininosuccinate lyase, EC 4.3.2.1
   N(omega)-(L-Arginino)succinate <=> L-Arginine + Fumarate  (cytosol)
   Genes: WP_028064278.1 or WP_053226137.1 or WP_053227045.1

5. Arginine decarboxylase, EC 4.1.1.19
   L-Arginine + H+ => Agmatine + CO2  (cytosol)
   Genes: WP_053227301.1

6. Agmatinase, EC 3.5.3.11
   Agmatine + H2O => Putrescine + Urea  (cytosol)
   Genes: WP_028064951.1 or WP_053225626.1

7. Putrescine Transaminase, EC 2.6.1.82
   2-Oxoglutarate + Putrescine => 4-Aminobutanal + L-Glutamate  (cytosol)

8. Aminobutyraldehyde dehydrogenase, EC 1.2.1.3
   4-Aminobutanal + H2O + NAD+ => 4-Aminobutanoate + 2 H+ + NADH  (cytosol)
   Genes: WP_028067456.1 or WP_064750541.1

9. 4-aminobutyrate transaminase, EC 2.6.1.19
   4-Aminobutanoate + 2-Oxoglutarate => L-Glutamate + Succinic semialdehyde  (cytosol)
   Genes: WP_028066480.1 or WP_028067893.1 or WP_084285192.1

10. N-acetylglutamate synthase, EC 2.3.1.1
   Acetyl-CoA + L-Glutamate => N-Acetyl-L-glutamate + CoA + H+  (cytosol)
   Genes: WP_053227814.1

11. Acetylglutamate kinase, EC 2.7.2.8
   N-Acetyl-L-glutamate + ATP => N-Acetyl-L-glutamyl 5-phosphate + ADP  (cytosol)
   Genes: WP_028067892.1

12. N-acetyl-g-glutamyl-phosphate reductase, EC 1.2.1.38
   N-Acetyl-L-glutamate 5-semialdehyde + NADP+ + Phosphate <=> N-Acetyl-L-glutamyl 5-phosphate + H+ + NADPH  (cytosol)
   Genes: WP_028067890.1

13. Acetylornithine transaminase, EC 2.6.1.11
   N2-Acetyl-L-ornithine + 2-Oxoglutarate <=> N-Acetyl-L-glutamate 5-semialdehyde + L-Glutamate  (cytosol)
   Genes: WP_028067893.1

14. N-acetylornithine deacetylase
   N-Acetyl-L-glutamate 5-semialdehyde + H2O => Acetate + L-Glutamate 5-semialdehyde  (cytosol)
   Genes: WP_028063802.1 or WP_053225887.1

15. L-glutamate 5-semialdehyde dehydratase (spontaneous)
   L-Glutamate 5-semialdehyde => 1-Pyrroline-5-carboxylate + H+ + H2O  (cytosol)
   Genes: none (spontaneous)

16. 1-pyrroline-5-carboxylate dehydrogenase, EC 1.5.1.12
   1-Pyrroline-5-carboxylate + 2 H2O + NAD+ => L-Glutamate + H+ + NADH  (cytosol)
   Genes: WP_053226196.1

17. Glutamate 5-kinase, EC 2.7.2.11
   ATP + L-Glutamate => ADP + L-Glutamate 5-phosphate  (cytosol)
   Genes: WP_028066238.1

18. Glutamate-5-semialdehyde dehydrogenase, EC 1.2.1.41
   L-Glutamate 5-phosphate + H+ + NADPH => L-Glutamate 5-semialdehyde + NADP+ + Phosphate  (cytosol)
   Genes: WP_028066240.1

19. Glutamate 5 semialdehyde dehydrogenase, EC 1.2.1.41
   L-Glutamate 5-phosphate + H+ + NADH => L-Glutamate 5-semialdehyde + NAD+ + Phosphate  (cytosol)
   Genes: WP_028066240.1

20. 2-keto-4-methylthiobutyrate transamination, EC 2.6.1.5, 2.6.1.57
   L-Glutamate + 2-keto-4-methylthiobutyrate => 2-Oxoglutarate + L-Methionine  (cytosol)
   Genes: WP_028064443.1

21. Ornithine transaminase, EC 2.6.1.13
   2-Oxoglutarate + Ornithine => L-Glutamate + L-Glutamate 5-semialdehyde  (cytosol)
   Genes: WP_028067893.1

22. Pyrroline-5-carboxylate reductase, EC 1.5.1.2
   1-Pyrroline-5-carboxylate + 2 H+ + NADPH => NADP+ + L-Proline  (cytosol)
   Genes: WP_028063698.1 or WP_028067570.1

23. Proline dehydrogenase, EC 1.5.99.8
   FAD + L-Proline => 1-Pyrroline-5-carboxylate + FADH2 + H+  (cytosol)
   Genes: WP_053226196.1

24. Pyrroline-5-carboxylate reductase(nadh), EC 1.5.99.8
   1-Pyrroline-5-carboxylate + 2 H+ + NADH => NAD+ + L-Proline  (cytosol)
   Genes: WP_028067570.1

25. Gamma-hydroxybutyrate dehydrogenase (NADH), EC 1.1.1.61
   H+ + NADH + Succinic semialdehyde <=> Gamma-hydroxybutyrate + NAD+  (cytosol)
   Genes: WP_028062407.1

26. Succinate-semialdehyde dehydrogenase (NAD), EC 1.2.1.24
   H2O + NAD+ + Succinic semialdehyde => 2 H+ + NADH + Succinate  (cytosol)
   Genes: WP_028063806.1 or WP_028064397.1 or WP_028065295.1 or WP_028067457.1 or WP_053226230.1 or (WP_028063128.1 and WP_028067457.1)

27. Succinate-semialdehyde dehydrogenase (NADP), EC 1.2.1.79
   H2O + NADP+ + Succinic semialdehyde => 2 H+ + NADPH + Succinate  (cytosol)
   Genes: WP_028063128.1 or WP_028063806.1 or WP_028064397.1 or WP_028067457.1 or WP_053226230.1 or WP_064750541.1 or (WP_028063128.1 and WP_028067457.1)

28. Spermidine synthase, EC 2.5.1.16
   S-Adenosylmethioninamine + Putrescine => 5-Methylthioadenosine + H+ + Spermidine  (cytosol)

29. 5  methylthioadenosine phosphorylase, EC 2.4.2.28
   5-Methylthioadenosine + Phosphate => Adenine + 5-Methylthio-5-deoxy-D-ribose 1-phosphate  (cytosol)
   Genes: WP_028067264.1

30. 5-methylthioribose-1-phosphate isomerase, EC 5.3.1.23
   5-Methylthio-5-deoxy-D-ribose 1-phosphate <=> 5-Methylthio-5-deoxy-D-ribulose 1-phosphate  (cytosol)
   Genes: WP_028068082.1

31. 5-Methylthio-5-deoxy-D-ribulose 1-phosphate dehydratase, EC 4.2.1.109
   5-Methylthio-5-deoxy-D-ribulose 1-phosphate => H2O + 2,3-diketo-5-methylthio-1-phosphopentane  (cytosol)

32. 2 3 diketo 5 methylthio 1 phosphopentane degradation reaction
   3 H2O + 2,3-diketo-5-methylthio-1-phosphopentane => Formate + 6 H+ + Phosphate + 2-keto-4-methylthiobutyrate  (cytosol)

33. Glutathionylspermidine synthetase, EC 6.3.1.8, 6.3.1.9
   ATP + Reduced glutathione + Spermidine => ADP + Glutathionylspermidine + H+ + Phosphate  (cytosol)
   Genes: WP_028067277.1

34. Glutathionylspermidine amidase, EC 3.5.1.-, 3.5.1.78
   Glutathionylspermidine + H2O => Reduced glutathione + Spermidine  (cytosol)
   Genes: WP_028067277.1

35. L Arginine pyruvate transaminase, EC 2.6.1.84
   L-Arginine + Pyruvate <=> L-Alanine + 2-Oxoarginine  (cytosol)
   Genes: WP_053227787.1

36. Oxoarginine decarboxylase, EC 4.1.1.75
   H+ + 2-Oxoarginine => CO2 + 4-Guanidinobutanal  (cytosol)
   Genes: WP_028062635.1

37. 4 Guanidinobutanoate, EC 1.2.1.54
   H2O + NAD+ + 4-Guanidinobutanal => 2 H+ + NADH + 4 Guanidinobutanoate  (cytosol)
   Genes: WP_037500889.1

38. 4-Guanidinobutanoate amidinohydrolase, EC 3.5.3.7
   H2O + 4 Guanidinobutanoate => 4-Aminobutanoate + Urea  (cytosol)
   Genes: WP_028066231.1

39. Ornithine cyclodeaminase, EC 4.3.1.12
   Ornithine => Ammonium + L-Proline  (cytosol)
   Genes: WP_028063575.1 or WP_028067788.1

40. Ornithine Decarboxylase, EC 4.1.1.17
   H+ + Ornithine => CO2 + Putrescine  (cytosol)
   Genes: WP_053227301.1

41. Adenosylmethionine decarboxylase, EC 4.1.1.50
   S-Adenosyl-L-methionine + H+ => S-Adenosylmethioninamine + CO2  (cytosol)

42. Aminopeptidase (pro-gly)
   H2O + L-Prolinylglycine => Glycine + L-Proline  (cytosol)
   Genes: WP_028065911.1 or WP_053225906.1 or WP_053227161.1

43. Carbamoyl-phosphate synthase (glutamine-hydrolysing), EC 6.3.5.5
   2 ATP + L-Glutamine + H2O + Bicarbonate => 2 ADP + Carbamoyl phosphate + L-Glutamate + 2 H+ + Phosphate  (cytosol)
   Genes: WP_028065120.1 or WP_028065121.1 or (WP_028065120.1 and WP_028065121.1)

Genes: WP_028066480.1, WP_028067893.1, WP_084285192.1, WP_028067456.1, WP_064750541.1, WP_028067892.1, WP_053227814.1, WP_028063802.1, WP_053225887.1, WP_028064951.1, WP_053225626.1, WP_028067890.1, WP_028065911.1, WP_053225906.1, WP_053227161.1, WP_053227301.1, WP_028064278.1, WP_053226137.1, WP_053227045.1, WP_053227787.1, WP_028065120.1, WP_028065121.1, WP_028066240.1, WP_037500889.1, WP_028062407.1, WP_028066238.1, WP_028067277.1, WP_028066231.1, WP_028067264.1, WP_028068082.1, WP_028062635.1, WP_028062913.1, WP_028063575.1, WP_028067788.1, WP_053226196.1, WP_028063698.1, WP_028067570.1, WP_028063806.1, WP_028064397.1, WP_028065295.1, WP_028067457.1, WP_053226230.1, WP_028063128.1, WP_028064443.1